# Cornified envelope formation - Manis javanica (Malayan pangolin)
KEGG pathway mjv04382
Organism: Manis javanica (Malayan pangolin) (Eukaryotes > Animals > Mammals > Pholidota)
Genes are placed on KEGG's reference pathway by orthology. The organism may not use every step.
Class: Organismal Systems > Development and regeneration

Interactions and regulation (reference wiring, genes placed by orthology):
- Key: -> activation, -| inhibition, => induced expression, =| repressed expression, --- binding, -+- dissociation, ..> indirect effect, -/- lost interaction, ... state change.
- Ultra-long-chain omega-hydroxy fatty acid --- the complex of KRT6A group (KRT6A, KRT83, KRT7, KRT80, KRT82, KRT84, KRT3, KRT71, KRT79, KRT1, KRT5, KRT2, KRT8, KRT78, KRT4, 108389287 [KRT2], 108392820 [KRT2], 108392822 [KRT2], 108392823 [KRT2], 108401981 [KRT2], 108401983 [KRT2], 108401986 [KRT2], 108402970 [KRT2], 108402974 [KRT2]) + DSG1 group (DSG1, DSG2, DSG3, DSG4)

Genes:
- SPTLC3 (108388227): serine palmitoyltransferase 3 isoform X1 [K00654; EC 2.3.1.50]
- SPTLC2 (108391162): serine palmitoyltransferase 2 [K00654; EC 2.3.1.50]
- SPTLC1 (108396133): serine palmitoyltransferase 1 [K00654; EC 2.3.1.50]
- UGCG (108397186): ceramide glucosyltransferase [K00720; EC 2.4.1.80]
- GBA1 (108407286): lysosomal acid glucosylceramidase isoform X1 [K01201; EC 3.2.1.45]
- FURIN (108385790): furin [K01349; EC 3.4.21.75]
- CAPN1 (108399216): calpain-1 catalytic subunit [K01367; EC 3.4.22.52]
- BLMH (108405792): bleomycin hydrolase [K01372; EC 3.4.22.40]
- PADI1 (108393886): protein-arginine deiminase type-1 isoform X1 [K01481; EC 3.5.3.15]
- PADI2 (108393900): protein-arginine deiminase type-2 isoform X1 [K01481; EC 3.5.3.15]
- PADI6 (108398494): LOW QUALITY PROTEIN: protein-arginine deiminase type-6 [K01481; EC 3.5.3.15]
- PADI3 (108398497): protein-arginine deiminase type-3 isoform X1 [K01481; EC 3.5.3.15]
- HAL (108404917): histidine ammonia-lyase isoform X1 [K01745; EC 4.3.1.3]
- PPP2R1A (108405702): serine/threonine-protein phosphatase 2A 65 kDa regulatory subunit A alpha isoform isoform X2 [K03456]
- PPP2R2B (108386659): serine/threonine-protein phosphatase 2A 55 kDa regulatory subunit B beta isoform isoform X1 [K04354]
- PPP2R2D (108388016): serine/threonine-protein phosphatase 2A 55 kDa regulatory subunit B delta isoform isoform X1 [K04354]
- PPP2R2A (108393544): serine/threonine-protein phosphatase 2A 55 kDa regulatory subunit B alpha isoform isoform X3 [K04354]
- PPP2R2C (108409759): protein phosphatase 2, regulatory subunit B, gamma isoform X1 [K04354]
- PPP2CB (108405988): serine/threonine-protein phosphatase 2A catalytic subunit beta isoform [K04382; EC 3.1.3.16]
- PPP2CA (108406080): serine/threonine-protein phosphatase 2A catalytic subunit alpha isoform [K04382; EC 3.1.3.16]
- 118972014: serine/threonine-protein phosphatase 2A catalytic subunit alpha isoform-like [K04382; EC 3.1.3.16]
- CASP14 (108408759): caspase 14 [K04401; EC 3.4.22.-]
- KDSR (108385221): 3-ketodihydrosphingosine reductase [K04708; EC 1.1.1.102]
- TGM1 (108386620): protein-glutamine gamma-glutamyltransferase K [K05619; EC 2.3.2.13]
- TGM3 (108387501): protein-glutamine gamma-glutamyltransferase E [K05620; EC 2.3.2.13]
- TGM5 (108390032): protein-glutamine gamma-glutamyltransferase 5 [K05622; EC 2.3.2.13]
- ABCA12 (108396014): ATP-binding cassette, subfamily A (ABC1), member 12 [K05646]
- TJP1 (108390850): tight junction protein 1 isoform X1 [K05701]
- CLDN23 (108385962): claudin-23 [K06087]
- CLDN25 (108389460): putative claudin-25 [K06087]
- CLDN22 (108390982): claudin-22 [K06087]
- CLDN8 (108391722): claudin-8 [K06087]
- CLDN17 (108391723): claudin-17 [K06087]
- CLDN2 (108393048): claudin-2 [K06087]
- CLDN16 (108393089): LOW QUALITY PROTEIN: claudin-16 [K06087]
- CLDN11 (108393653): claudin-11 [K06087]
- CLDN9 (108394457): claudin-9 [K06087]
- CLDN6 (108394463): claudin-6 [K06087]
- CLDN15 (108395822): claudin-15 [K06087]
- CLDN20 (108395903): claudin-20 [K06087]
- CLDN3 (108398341): claudin-3 [K06087]
- CLDN4 (108398443): claudin-4 [K06087]
- CLDN18 (108399306): claudin-18 isoform X1 [K06087]
- CLDN1 (108402609): claudin-1 isoform X2 [K06087]
- CLDN12 (108404092): claudin-12 [K06087]
- CLDN7 (108406478): claudin-7 [K06087]
- CLDN5 (108406860): LOW QUALITY PROTEIN: claudin-5 [K06087]
- CLDN14 (108408149): claudin-14 [K06087]
- CLDN19 (108410383): claudin-19 [K06087]
- CLDN10 (118973623): claudin [K06087]
- 140843024: claudin [K06087]
- OCLN (108384353): occludin isoform X3 [K06088]
- COL4A1 (108391617): collagen alpha-1(IV) chain [K06237]
- COL4A6 (108395182): collagen alpha-6(IV) chain isoform X1 [K06237]
- COL4A4 (108397219): collagen alpha-4(IV) chain [K06237]
- COL4A3 (108397237): collagen alpha-3(IV) chain [K06237]
- COL4A2 (108401312): collagen alpha-2(IV) chain [K06237]
- COL4A5 (108406100): collagen alpha-5(IV) chain [K06237]
- LAMA5 (108399156): laminin subunit alpha-5 isoform X1 [K06240]
- LAMA3 (108401680): laminin subunit alpha-3 isoform X1 [K06240]
- LAMB3 (108396752): laminin subunit beta-3 [K06244]
- LAMC2 (108410040): laminin subunit gamma-2 [K06246]
- ITGA6 (108405577): integrin alpha-6 isoform X1 [K06485]
- ITGB4 (108400639): integrin beta-4 [K06525]
- DSG1 (108398015): desmoglein 1 [K07596]
- DSG2 (108398011): desmoglein 2 [K07597]
- DSG3 (108398016): desmoglein 3 [K07598]
- DSG4 (108398013): desmoglein 4 [K07599]
- DSC1 (108394871): desmocollin 1 [K07600]
- COL17A1 (108404146): collagen type XVII alpha [K07603]
- KRT35 (108393319): keratin, type I cuticular Ha5 [K07604]
- KRT32 (108393320): keratin, type I cuticular Ha2 [K07604]
- 108393321: LOW QUALITY PROTEIN: keratin, type I cuticular Ha8-like [K07604]
- 108393322: keratin, type I cuticular Ha4-like [K07604]
- KRT15 (108393323): keratin, type I cytoskeletal 15-like isoform X1 [K07604]
- KRT36 (108393324): keratin, type I cuticular Ha6 isoform X1 [K07604]
- KRT19 (108393325): keratin, type I cytoskeletal 19 [K07604]
- KRT13 (108393326): keratin, type I cytoskeletal 13-like [K07604]
- 108393327: keratin, type I cuticular Ha1-like [K07604]
- KRT17 (108399570): keratin, type I cytoskeletal 17 [K07604]
- 108399571: keratin, type I cytoskeletal 42 [K07604]
- KRT14 (108399574): keratin, type I cytoskeletal 14 [K07604]
- KRT16 (108399575): keratin, type I cytoskeletal 16 [K07604]
- KRT18 (108402965): keratin, type I cytoskeletal 18 [K07604]
- 108408086: keratin, type I cuticular Ha1-like isoform X1 [K07604]
- KRT10 (108408907): keratin, type I cytoskeletal 10 isoform X1 [K07604]
- 108408908: LOW QUALITY PROTEIN: keratin, type I cytoskeletal 28-like [K07604]
- 108408910: keratin, type I cytoskeletal 27 [K07604]
- KRT24 (108408911): keratin, type I cytoskeletal 24 isoform X1 [K07604]
- KRT25 (108408912): keratin, type I cytoskeletal 25 [K07604]
- KRT39 (108408913): keratin, type I cytoskeletal 39 [K07604]
- KRT23 (108408914): keratin, type I cytoskeletal 23 isoform X2 [K07604]
- KRT20 (108408915): keratin, type I cytoskeletal 20 [K07604]
- KRT40 (108408918): keratin, type I cytoskeletal 40 [K07604]
- KRT12 (108408919): keratin, type I cytoskeletal 12 [K07604]
- 118969741: type I keratin, acidic [K07604]
- 118972641: keratin, type I cuticular Ha1 [K07604]
- KRT6A (108389130): keratin, type II cytoskeletal 6A [K07605]
- 108389287: keratin, type II microfibrillar, component 7C-like [K07605]
- 108392820: keratin, type II cuticular Hb1 [K07605]
- KRT83 (108392821): keratin, type II microfibrillar, component 7C [K07605]
- 108392822: LOW QUALITY PROTEIN: keratin, type II cuticular Hb5-like [K07605]
- 108392823: keratin, type II cuticular Hb6 [K07605]
- KRT7 (108398271): keratin, type II cytoskeletal 7 isoform X1 [K07605]
- KRT80 (108398272): keratin, type II cytoskeletal 80 [K07605]
- 108401981: LOW QUALITY PROTEIN: keratin, type II cytoskeletal 75-like [K07605]
- 108401983: keratin, type II cytoskeletal 5-like [K07605]
- KRT82 (108401984): keratin, type II cuticular Hb2 [K07605]
- KRT84 (108401985): keratin, type II cuticular Hb4 [K07605]
- 108401986: keratin, type II cuticular Hb5 [K07605]
- 108402970: keratin, type II cytoskeletal 3-like [K07605]
- KRT3 (108402972): keratin, type II cytoskeletal 3 [K07605]
- KRT71 (108402973): keratin, type II cytoskeletal 71 isoform X1 [K07605]
- 108402974: keratin, type II cytoskeletal 2 oral-like [K07605]
- KRT79 (108402975): keratin, type II cytoskeletal 79 [K07605]
- KRT1 (108402979): keratin, type II cytoskeletal 1 [K07605]
- KRT5 (108402986): keratin, type II cytoskeletal 5 [K07605]
- KRT2 (108402989): keratin, type II cytoskeletal 2 epidermal-like isoform X1 [K07605]
- KRT8 (108402992): keratin, type II cytoskeletal 8 [K07605]
- KRT78 (108402993): keratin, type II cytoskeletal 78 isoform X1 [K07605]
- KRT4 (108402994): keratin, type II cytoskeletal 4 [K07605]
- ALOX12B (108383385): arachidonate 12-lipoxygenase, 12R-type [K08021; EC 1.13.11.-]
- PRSS8 (108385611): prostasin [K08664; EC 3.4.21.-]
- ST14 (108391268): suppressor of tumorigenicity 14 protein isoform X1 [K08670; EC 3.4.21.109]
- PCSK6 (108389996): proprotein convertase subtilisin/kexin type 6 isoform X1 [K08672; EC 3.4.21.-]
- EPHX2 (108394328): bifunctional epoxide hydrolase 2 [K08726; EC 3.3.2.10, 3.1.3.76]
- SLC27A4 (108384697): long-chain fatty acid transport protein 4 isoform X2 [K08745; EC 6.2.1.-]
- SLC27A1 (108386559): long-chain fatty acid transport protein 1 isoform X1 [K08745; EC 6.2.1.-]
- JUP (108399576): junction plakoglobin [K10056]
- ELOVL1 (108407025): elongation of very long chain fatty acids protein 1 isoform X1 [K10247; EC 2.3.1.199]
- ELOVL4 (108390554): elongation of very long chain fatty acids protein 4 [K10249; EC 2.3.1.199]
- DSP (108395625): desmoplakin isoform X1 [K10381]
- DST (108402403): dystonin [K10382]
- EVPL (108406033): envoplakin [K10383]
- PPL (108387687): periplakin [K10386]
- PKP1 (108405423): plakophilin 1 [K10387]
- PLEC (108397758): plectin [K10388]
- PPP2R3C (108391324): serine/threonine-protein phosphatase 2A regulatory subunit B'' subunit gamma [K11583]
- PPP2R3A (108406417): serine/threonine-protein phosphatase 2A regulatory subunit B'' subunit alpha isoform X3 [K11583]
- PPP2R3B (108410331): serine/threonine-protein phosphatase 2A regulatory subunit B'' subunit beta isoform X2 [K11583]
- PPP2R5C (108389738): LOW QUALITY PROTEIN: serine/threonine-protein phosphatase 2A 56 kDa regulatory subunit gamma isoform [K11584]
- PPP2R5D (108395051): serine/threonine-protein phosphatase 2A 56 kDa regulatory subunit delta isoform isoform X1 [K11584]
- PPP2R5B (108396377): serine/threonine-protein phosphatase 2A 56 kDa regulatory subunit beta isoform isoform X1 [K11584]
- PPP2R5E (108402565): serine/threonine-protein phosphatase 2A 56 kDa regulatory subunit epsilon isoform [K11584]
- PPP2R5A (108409537): serine/threonine-protein phosphatase 2A 56 kDa regulatory subunit alpha isoform [K11584]
- PKP2 (108398062): plakophilin 2 [K12642]
- ABHD5 (108406456): 1-acylglycerol-3-phosphate O-acyltransferase ABHD5 isoform X1 [K13699; EC 2.3.1.51]
- COL7A1 (108409264): collagen type VII alpha [K16628]
- PNPLA1 (108390133): patatin-like phospholipase domain-containing protein 1 isoform X1 [K16813; EC 2.3.1.296]
- GBA2 (108407098): non-lysosomal glucosylceramidase isoform X1 [K17108; EC 3.2.1.45]
- S100A10 (108395471): protein S100-A10 [K17274]
- CYP4F22 (108408760): cytochrome P450 4F22 isoform X1 [K17731; EC 1.14.14.177]
- ALOXE3 (108409698): hydroperoxide isomerase ALOXE3 [K18684; EC 4.2.1.152, 5.4.4.7]
- 118973972: hydroperoxide isomerase ALOXE3-like isoform X1 [K18684; EC 4.2.1.152, 5.4.4.7]
- 108383989: protein S100-A7 [K21126]
- S100A8 (108386365): protein S100-A8 [K21127]
- S100A9 (108386371): protein S100-A9 [K21128]
- EPHX3 (108408748): epoxide hydrolase 3 [K22368; EC 3.3.2.10]
- CDSN (108383655): corneodesmosin [K23457]
- FLG2 (108404717): hornerin [K23757]
- S100A1 (108397235): protein S100-A1 [K23758]
- S100A2 (108383988): protein S100-A2 [K23759]
- S100A3 (108383995): protein S100-A3 [K23760]
- S100A4 (108383990): protein S100-A4 [K23761]
- S100A5 (108383992): protein S100-A5 [K23762]
- S100A6 (108383994): protein S100-A6 [K23764]
- S100A11 (108395473): protein S100-A11/13 [K23765]
- S100A13 (108397234): protein S100-A11/13 [K23765]
- S100A16 (108397236): protein S100-A16 [K23768]
- TCHHL1 (108391509): trichohyalin-like protein 1 [K23769]
- SDR9C7 (108402620): short-chain dehydrogenase/reductase family 9C member 7 [K24425; EC 1.1.1.-]
- ASPRV1 (108390162): retroviral-like aspartic protease 1 [K24552; EC 3.4.23.-]
- CERS3 (108386501): ceramide synthase 3 [K24622; EC 2.3.1.297, 2.3.1.298]
- KAZN (108401261): kazrin [K28344]
- PKP3 (108401887): plakophilin 3 [K28841]
